Pathway: Protein export - Lacticaseibacillus styriensis
KEGG pathway lsb03060
Organism: Lacticaseibacillus styriensis (Prokaryotes > Bacteria > Bacilli > Lacticaseibacillus)
Genes are placed on KEGG's reference pathway by orthology. The organism may not use every step.
Only part of this genome's gene assignments is listed here.
Class: Genetic Information Processing > Folding, sorting and degradation

Genes:
* ffs (LACSTY_002151): signal recognition particle 4.5S RNA [K01983]
* secA (LACSTY_000883): preprotein translocase subunit SecA [K03070; EC 7.4.2.8]
* secA2 (LACSTY_001045): preprotein translocase subunit SecA [K03070; EC 7.4.2.8]
* secE (LACSTY_002179): preprotein translocase subunit SecE [K03073]
* secG (LACSTY_000921): preprotein translocase subunit SecG [K03075]
* LACSTY_001046: preprotein translocase subunit SecY [K03076]
* secY (LACSTY_002403): preprotein translocase subunit SecY [K03076]
* lepB (LACSTY_000251): signal peptidase I [K03100; EC 3.4.21.89]
* lspA (LACSTY_001434): signal peptidase II [K03101; EC 3.4.23.36]
* ffh (LACSTY_001559): signal recognition particle subunit SRP54 [K03106; EC 3.6.5.4]
* ftsY (LACSTY_001563): fused signal recognition particle receptor [K03110]
* yajC (LACSTY_000665): preprotein translocase subunit YajC [K03210]
* yajC (LACSTY_002650): preprotein translocase subunit YajC [K03210]
* yidC (LACSTY_001634): YidC/Oxa1 family membrane protein insertase [K03217]
* yidC (LACSTY_002929): YidC/Oxa1 family membrane protein insertase [K03217]
